Riboflavin biosynthesis in Pseudoduganella lurida

Class: Cofactor biosynthesis. Proteins placed by automatic annotation (unreviewed entries).

Sub-pathway: 2-hydroxy-3-oxobutyl phosphate from D-ribulose 5-phosphate
Step 1 of 1: 3,4-dihydroxy-2-butanone-4-phosphate synthase (EC 4.1.99.12). Genes: ribB (IP91_02431, A0A562RC31), ribB (IP91_01272, A0A562RP95)
  D-ribulose 5-phosphate = (2S)-2-hydroxy-3-oxobutyl phosphate + formate + H(+) [RHEA:18457]

Sub-pathway: 5-amino-6-(D-ribitylamino)uracil from GTP
Step 1 of 4: GTP cyclohydrolase II (EC 3.5.4.25). Genes: ribA (IP91_02352, A0A562RDC0)
  GTP + 4 H2O = 2,5-diamino-6-hydroxy-4-(5-phosphoribosylamino)-pyrimidine + formate + 2 phosphate + 3 H(+) [RHEA:23704]
Step 2 of 4: diaminohydroxyphosphoribosylaminopyrimidine deaminase (EC 3.5.4.26); 5-amino-6-(5-phosphoribosylamino)uracil reductase (EC 1.1.1.193). Genes: IP91_01285 (A0A562RMW3)
  2,5-diamino-6-hydroxy-4-(5-phosphoribosylamino)-pyrimidine + H2O + H(+) = 5-amino-6-(5-phospho-D-ribosylamino)uracil + NH4(+) [RHEA:21868]
  5-amino-6-(5-phospho-D-ribitylamino)uracil + NADP(+) = 5-amino-6-(5-phospho-D-ribosylamino)uracil + NADPH + H(+) [RHEA:17845]

Sub-pathway: riboflavin from 2-hydroxy-3-oxobutyl phosphate and 5-amino-6-(D-ribitylamino)uracil
Step 1 of 2: 6,7-dimethyl-8-ribityllumazine synthase (EC 2.5.1.78). Genes: ribH (IP91_01271, A0A562RMF8)
  (2S)-2-hydroxy-3-oxobutyl phosphate + 5-amino-6-(D-ribitylamino)uracil = 6,7-dimethyl-8-(1-D-ribityl)lumazine + phosphate + 2 H2O + H(+) [RHEA:26152]
